Gut microbiome atlas model msp_0061: genome-scale metabolic model of Bacteroides congonensis (metagenomic species pangenome msp_0061)
An automatically built model of a metagenomic species pangenome from the Human Gut Microbiome Atlas. It has no gene rules.

The model has 1983 reactions, 1874 metabolites and 0 genes. Metabolites by compartment: cytosol 1708, boundary 160, extracellular 5, extracellularC 1.
The model file names no subsystems; reactions are grouped by the subsystem or pathway that their identifiers have in BiGG, VMH, KEGG or MetaCyc, so a group may be only a fragment of its pathway.

Subsystems (reactions, genes):
- Reactions with no subsystem: 599, 0
- Transport: 174, 0
- Exchange and demand reactions: 151, 0
- Purine metabolism: 71, 0
- Pyrimidine metabolism: 54, 0
- Fatty acid biosynthesis: 48, 0
- Porphyrin and chlorophyll metabolism: 29, 0
- Amino sugar and nucleotide sugar metabolism: 26, 0
- Ubiquinone and other terpenoid-quinone biosynthesis: 25, 0
- Glycolysis / Gluconeogenesis: 24, 0
- Glycine, serine and threonine metabolism: 24, 0
- Arginine and proline metabolism: 24, 0
- Starch and sucrose metabolism: 23, 0
- Alanine, aspartate and glutamate metabolism: 22, 0
- Galactose metabolism: 22, 0
- Cysteine and methionine metabolism: 21, 0
- Pentose and glucuronate interconversions: 19, 0
- Fructose and mannose metabolism: 19, 0
- Metabolism of xenobiotics by cytochrome P450: 19, 0
- Phenylalanine, tyrosine and tryptophan biosynthesis: 18, 0
- Aminoacyl-tRNA biosynthesis: 18, 0
- One carbon pool by folate: 17, 0
- Nicotinate and nicotinamide metabolism: 16, 0
- Glutathione metabolism: 16, 0
- Folate biosynthesis: 16, 0
- Lysine biosynthesis: 16, 0
- Pentose phosphate pathway: 16, 0
- Terpenoid backbone biosynthesis: 16, 0
- Lipopolysaccharide biosynthesis: 16, 0
- Pantothenate and CoA biosynthesis: 15, 0
- Valine, leucine and isoleucine degradation: 14, 0
- Histidine metabolism: 14, 0
- Vitamin B6 metabolism: 13, 0
- Pyruvate metabolism: 13, 0
- Valine, leucine and isoleucine biosynthesis: 13, 0
- Glycerolipid metabolism: 13, 0
- Glyoxylate and dicarboxylate metabolism: 12, 0
- Citrate cycle (TCA cycle): 12, 0
- Drug metabolism - other enzymes: 12, 0
- Riboflavin metabolism: 11, 0
- Thiamine metabolism: 11, 0
- Propanoate metabolism: 11, 0
- Glycerophospholipid metabolism: 10, 0
- Butanoate metabolism: 10, 0
- Fatty Acid Degradation: 9, 0
- Streptomycin biosynthesis: 8, 0
- Methane metabolism: 8, 0
- Peptidoglycan biosynthesis: 8, 0
- Nitrogen metabolism: 7, 0
- Tryptophan metabolism: 7, 0
- Sphingolipid metabolism: 7, 0
- Taurine and hypotaurine metabolism: 6, 0
- Tyrosine metabolism: 6, 0
- Steroid hormone biosynthesis: 6, 0
- Phenylalanine metabolism: 5, 0
- Sulfur metabolism: 5, 0
- Biotin metabolism: 5, 0
- Cyanoamino acid metabolism: 5, 0
- Ascorbate and aldarate metabolism: 5, 0
- Benzoate degradation: 5, 0
- Carotenoid biosynthesis: 5, 0
- D-Glutamine and D-glutamate metabolism: 4, 0
- Lysine degradation: 4, 0
- Phosphonate and phosphinate metabolism: 4, 0
- Inositol phosphate metabolism: 4, 0
- Aminobenzoate degradation: 4, 0
- Primary bile acid biosynthesis: 4, 0
- Phenylpropanoid biosynthesis: 4, 0
- Selenocompound metabolism: 4, 0
- Lipoic acid metabolism: 4, 0
- beta-Alanine metabolism: 3, 0
- Ether lipid metabolism: 3, 0
- Chloroalkane and chloroalkene degradation: 3, 0
- Nitrotoluene degradation: 3, 0
- Drug metabolism - cytochrome P450: 3, 0
- D-Alanine metabolism: 2, 0
- Synthesis and degradation of ketone bodies: 2, 0
- Carbon fixation in photosynthetic organisms: 2, 0
- L-idonate degradation: 2, 0
- Polyketide sugar unit biosynthesis: 2, 0
- Penicillin and cephalosporin biosynthesis: 2, 0
- Caprolactam degradation: 2, 0
- enterobacterial common antigen biosynthesis: 2, 0
- Butirosin and neomycin biosynthesis: 2, 0
- Naphthalene degradation: 2, 0
- Arachidonic acid metabolism: 2, 0
- glycine betaine biosynthesis IV (from glycine): 2, 0
- tetrahydropteridine recycling: 2, 0
- superpathway of fatty acid biosynthesis II (plant): 2, 0
- Retinol metabolism: 2, 0
- (aminomethyl)phosphonate degradation: 1, 0
- Tropane, piperidine and pyridine alkaloid biosynthesis: 1, 0
- pyruvate fermentation to acetate and lactate I: 1, 0
- superoxide radicals degradation: 1, 0
- glucose and glucose-1-phosphate degradation: 1, 0
- superpathway of chorismate metabolism: 1, 0
- S-methyl-5-thio-alpha-D-ribose 1-phosphate degradation II: 1, 0
- pentose phosphate pathway (oxidative branch) I: 1, 0
- sorbitol biosynthesis II: 1, 0
- Carbon fixation pathways in prokaryotes: 1, 0
- beta-alanine biosynthesis II: 1, 0
- choline-O-sulfate degradation: 1, 0
- superpathway of (Kdo)2-lipid A biosynthesis: 1, 0
- succinoglycan biosynthesis: 1, 0
- D-arabinose degradation II: 1, 0
- sedoheptulose bisphosphate bypass: 1, 0
- homospermidine biosynthesis: 1, 0
- L-lysine biosynthesis I: 1, 0
- C5-Branched dibasic acid metabolism: 1, 0
- phenylmercury acetate degradation: 1, 0
- methylglyoxal degradation VI: 1, 0
- superpathway of seleno-compound metabolism: 1, 0
- D-Arginine and D-ornithine metabolism: 1, 0
- lactose degradation II: 1, 0
- Polycyclic aromatic hydrocarbon degradation: 1, 0
- Chlorocyclohexane and chlorobenzene degradation: 1, 0
- poly(ribitol phosphate) wall teichoic acid biosynthesis I (B. subtilis): 1, 0
- Isoflavonoid biosynthesis: 1, 0
- Biosynthesis of ansamycins: 1, 0
- Biosynthesis of vancomycin group antibiotics: 1, 0
- colanic acid building blocks biosynthesis: 1, 0
- kojibiose degradation: 1, 0
- oxalate degradation II: 1, 0
- long-chain fatty acid activation: 1, 0
- N-Glycan biosynthesis: 1, 0
- Glycosphingolipid biosynthesis - ganglio series: 1, 0
- UREA CYCLE: 1, 0
- vancomycin resistance I: 1, 0
- Biosynthesis of unsaturated fatty acids: 1, 0
- Styrene degradation: 1, 0
- superpathway of cytosolic glycolysis (plants), pyruvate dehydrogenase and TCA cycle: 1, 0
- palmitate biosynthesis I (animals and fungi): 1, 0
- superpathway of branched chain amino acid biosynthesis: 1, 0
- spermine and spermidine degradation I: 1, 0
- superpathway of phospholipid biosynthesis I (bacteria): 1, 0
- Flavone and flavonol biosynthesis: 1, 0
- 1,5-anhydrofructose degradation: 1, 0
- Fluorobenzoate degradation: 1, 0
- sulfide oxidation III (persulfide dioxygenase): 1, 0
- ketogluconate metabolism: 1, 0
- ATP biosynthesis: 1, 0
- L-leucine degradation I: 1, 0

Biomass reaction Biomass_Bacteria: 54.613 H2O + 59.98 ATP + 0.001787 NAD + 4.5e-05 NADH + 0.000335 NADPH + 0.000112 NADP + 0.000168 CoA + 0.01128 NH3 + 0.000223 FAD + 0.000223 Pyridoxal phosphate + 0.000223 S-Adenosyl-L-methionine + 0.000279 Acetyl-CoA + 0.2557 L-Glutamate + 0.000223 Heme + 0.003008 Mn2+ + 0.5953 Glycine + 0.003008 Zn2+ + 0.4991 L-Alanine + 0.2091 GTP + 0.3334 L-Lysine + 0.2342 L-Aspartate + 0.000223 GSH + 0.00376 Sulfate + 0.2874 L-Arginine + 0.1298 CTP + 0.2557 L-Glutamine + 0.2097 L-Serine + 0.000223 TPP + 0.003008 Cu2+ + 0.1493 L-Methionine + 0.1401 UTP + 0.004512 Ca2+ + 0.05523 L-Tryptophan + 0.18 L-Phenylalanine + 0.134 L-Tyrosine + 3.1e-05 Malonyl-CoA + 9.8e-05 Succinyl-CoA + 0.08899 L-Cysteine + 0.000223 Tetrahydrofolate + 0.004512 Cl- + 0.4378 L-Leucine + 0.02481 dATP + 0.03327 Putrescine + 0.0921 L-Histidine + 0.000223 5-10-Methylenetetrahydrofolate + 0.2148 L-Proline + 0.2342 L-Asparagine + 0.003008 Co2+ + 0.4119 L-Valine + 0.2465 L-Threonine + 0.000223 10-Formyltetrahydrofolate + 0.000223 Chorismate + 0.000223 Riboflavin + 0.02561 dGTP + 0.007519 Mg + 0.006744 Spermidine + 0.2823 L-Isoleucine + 0.000223 5-Methyltetrahydrofolate + 0.02561 dCTP + 0.02481 TTP + 0.000223 Siroheme + 5.5e-05 Bactoprenyl diphosphate + 0.006767 Fe2+ + 0.006767 fe3 + 0.001345 two linked disacharide tripeptide murein units (uncrosslinked, middle of chain) + 0.000605 two disacharide linked murein units, tripeptide crosslinked tetrapeptide (A2pm->D-ala) (middle of chain) + 0.005381 two linked disacharide tetrapeptide murein units (uncrosslinked, middle of chain) + 0.005448 two disacharide linked murein units, tetrapeptide corsslinked tetrapeptide (A2pm->D-ala) (middle of chain) + 0.000673 three disacharide linked murein units (tetrapeptide crosslinked tetrapeptide (A2pm->D-ala) & tetrapeptide corsslinked tetrapeptide (A2pm->D-ala)) (middle of chain) => 59.81 ADP + 58.8062 Phosphate + 0.7498 PPi + 59.81 H+ + Biomass